Histidine metabolism - Moniliophthora perniciosa
KEGG pathway mpr00340
Organism: Moniliophthora perniciosa (Eukaryotes > Fungi > Basidiomycetes > Agaricomycetes)
Projected from a reference pathway through KEGG orthologs, so not all of it need apply to this organism.
Class: Metabolism > Amino acid metabolism

Reactions:
- 5-Phospho-alpha-D-ribose 1-diphosphate <=> 1-(5-Phospho-D-ribosyl)-ATP. 1-(5-Phospho-D-ribosyl)-ATP + Diphosphate <=> ATP + 5-Phospho-alpha-D-ribose 1-diphosphate (R01071, EC 2.4.2.17). Catalysed by ATP phosphoribosyltransferase: MPER_06262.
- N-(5'-Phospho-D-1'-ribulosylformimino)-5-amino-1-(5''-phospho-D-ribosyl)-4-imidazolecarboxamide => D-erythro-1-(Imidazol-4-yl)glycerol 3-phosphate. N-(5'-Phospho-D-1'-ribulosylformimino)-5-amino-1-(5''-phospho-D-ribosyl)-4-imidazolecarboxamide + L-Glutamine <=> D-erythro-1-(Imidazol-4-yl)glycerol 3-phosphate + 1-(5'-Phosphoribosyl)-5-amino-4-imidazolecarboxamide + L-Glutamate (R04558, EC 4.3.2.10). Catalysed by imidazole glycerol-phosphate synthase: MPER_08139.
- D-erythro-1-(Imidazol-4-yl)glycerol 3-phosphate => 3-(Imidazol-4-yl)-2-oxopropyl phosphate. D-erythro-1-(Imidazol-4-yl)glycerol 3-phosphate <=> 3-(Imidazol-4-yl)-2-oxopropyl phosphate + H2O (R03457, EC 4.2.1.19). Catalysed by imidazoleglycerol-phosphate dehydratase: MPER_04616.
- 3-(Imidazol-4-yl)-2-oxopropyl phosphate <=> L-Histidinol phosphate. L-Histidinol phosphate + 2-Oxoglutarate <=> 3-(Imidazol-4-yl)-2-oxopropyl phosphate + L-Glutamate (R03243, EC 2.6.1.9). Catalysed by histidinol-phosphate aminotransferase: MPER_12613.
- Imidazole-4-acetaldehyde => Imidazole-4-acetate. Imidazole-4-acetaldehyde + NAD+ + H2O <=> Imidazole-4-acetate + NADH + H+ (R04065, EC 1.2.1.3). Catalysed by aldehyde dehydrogenase (NAD+): MPER_07904, MPER_03163, MPER_11178; aldehyde dehydrogenase family 7 member A1: MPER_07485.
